Pathway: Retinol metabolism - Orcinus orca (killer whale)
KEGG pathway oor00830
Organism: Orcinus orca (killer whale) (Eukaryotes > Animals > Mammals > Artiodactyla)
Projected from a reference pathway through KEGG orthologs, so not all of it need apply to this organism.
Class: Metabolism > Metabolism of cofactors and vitamins

Reactions:
  beta-Carotene => Retinal. beta-Carotene + Oxygen <=> 2 Retinal (R00032, EC 1.13.11.63). Catalysed by beta-carotene 15,15'-dioxygenase: BCO1 (101285979).
  Retinal => Retinoate. Retinal + NAD+ + H2O <=> Retinoate + NADH + H+ (R02123, EC 1.2.1.36). Catalysed by retinal dehydrogenase: ALDH1A1 (101271446), ALDH1A2 (101274847), ALDH1A3 (101279390).
  Retinoate => all-trans-Retinoyl-beta-glucuronide. Retinoate + UDP-glucuronate <=> all-trans-Retinoyl-beta-glucuronide + UDP (R02902, EC 2.4.1.17). Catalysed by glucuronosyltransferase: 101274822, 101276329, 101276585, 101277301.
  Retinoate => all-trans-18-Hydroxyretinoic acid. Retinoate + [Reduced NADPH---hemoprotein reductase] + Oxygen <=> all-trans-18-Hydroxyretinoic acid + [Oxidized NADPH---hemoprotein reductase] + H2O (R08390, EC 1.14.14.1, 1.14.14.-). Catalysed by cytochrome P450 family 1 subfamily A1: 101287158; cytochrome P450 family 2 subfamily C: 101280390, 101281073; cytochrome P450 family 3 subfamily A: 117200989; long-chain fatty acid omega-monooxygenase: 101272104, 101272359, 101283895; cytochrome P450 family 26 subfamily A: 101277533; cytochrome P450 family 26 subfamily B: 101286392; cytochrome P450 family 26 subfamily C: 101277292.
  Retinoate => all-trans-5,6-Epoxyretinoic acid. Retinoate + NADPH + H+ + Oxygen <=> all-trans-5,6-Epoxyretinoic acid + NADP+ + H2O (R08391, EC 1.14.14.1). Catalysed by cytochrome P450 family 2 subfamily S1: 101288056; cytochrome P450 family 3 subfamily A: 117200989.
  Retinoate => all-trans-4-Hydroxyretinoic acid. Retinoate + [Reduced NADPH---hemoprotein reductase] + Oxygen <=> all-trans-4-Hydroxyretinoic acid + [Oxidized NADPH---hemoprotein reductase] + H2O (R08392, EC 1.14.14.1, 1.14.14.-). Catalysed by cytochrome P450 family 1 subfamily A1: 101287158; cytochrome P450 family 1 subfamily A2: 101287407; cytochrome P450 family 2 subfamily C: 101280390, 101281073; cytochrome P450 family 2 subfamily S1: 101288056; cytochrome P450 family 2 subfamily W1: 101287886; cytochrome P450 family 3 subfamily A: 117200989; cytochrome P450 family 26 subfamily A: 101277533; cytochrome P450 family 26 subfamily B: 101286392; cytochrome P450 family 26 subfamily C: 101277292.
  Retinal => Retinoate. Retinal + Oxygen + H2O <=> Retinoate + Hydrogen peroxide (R02125, EC 1.2.3.1). Catalysed by aldehyde oxidase: AOX1 (101285123).
  11-cis-Retinal <=> 11-cis-Retinol. 11-cis-Retinol + NAD+ <=> 11-cis-Retinal + NADH + H+ (R03048, EC 1.1.1.315, 1.1.1.-). Catalysed by 11-cis-retinol dehydrogenase / 3alpha-hydroxysteroid dehydrogenase: RDH5 (101272361); retinol dehydrogenase 10: RDH10 (101270240).
  11-cis-Retinol => 11-cis-Retinyl palmitate. Palmitoyl-CoA + 11-cis-Retinol <=> CoA + 11-cis-Retinyl palmitate (R08381, EC 2.3.1.76). Catalysed by diacylglycerol O-acyltransferase 1: DGAT1 (101275488).
  11-cis-Retinol => 11-cis-Retinyl palmitate. Palmitoylphosphatidylcholine + 11-cis-Retinol <=> 11-cis-Retinyl palmitate + 2-Acyl-sn-glycero-3-phosphocholine (R08389, EC 2.3.1.135). Catalysed by phosphatidylcholine-retinol O-acyltransferase: LRAT (101278519).
  11-cis-Retinal <=> 11-cis-Retinol. 11-cis-Retinol + NADP+ <=> 11-cis-Retinal + NADPH + H+ (R08380, EC 1.1.1.-). Catalysed by retinol dehydrogenase 10: RDH10; retinol dehydrogenase 11: RDH11 (101283025).
  9-cis-Retinol <=> 9-cis-Retinal. 9-cis-Retinol + NAD+ <=> 9-cis-Retinal + NADH + H+ (R08382, EC 1.1.1.315). Catalysed by 11-cis-retinol dehydrogenase / 3alpha-hydroxysteroid dehydrogenase: RDH5.
  9-cis-Retinal => 9-cis-Retinoic acid. 9-cis-Retinal + Oxygen + H2O <=> 9-cis-Retinoic acid + Hydrogen peroxide (R08384, EC 1.2.3.1). Catalysed by aldehyde oxidase: AOX1.
  9-cis-Retinal => 9-cis-Retinoic acid. 9-cis-Retinal + NAD+ + H2O <=> 9-cis-Retinoic acid + NADH + H+ (R08385, EC 1.2.1.36). Catalysed by retinal dehydrogenase: ALDH1A1, ALDH1A2, ALDH1A3.
  9-cis-Retinol <=> 9-cis-Retinal. 9-cis-Retinol + NADP+ <=> 9-cis-Retinal + NADPH + H+ (R08383, EC 1.1.1.-). Catalysed by dehydrogenase/reductase SDR family member 4: 101275895; retinol dehydrogenase 11: RDH11; retinol dehydrogenase 12: RDH12 (101283442).
  Retinol <=> Retinal. Retinol + NAD+ <=> Retinal + NADH + H+ (R02124, EC 1.1.1.1, 1.1.1.105). Catalysed by S-(hydroxymethyl)glutathione dehydrogenase / alcohol dehydrogenase: 101275557, 101282535; retinol dehydrogenase / 3alpha-hydroxysteroid dehydrogenase: DHRS9 (101283978); retinol dehydrogenase 16: 101287233; 17beta-estradiol 17-dehydrogenase / all-trans-retinol dehydrogenase (NAD+) / 3alpha(17beta)-hydroxysteroid dehydrogenase (NAD+): HSD17B6 (101278484); alcohol dehydrogenase 1/7: 101275805; alcohol dehydrogenase 4: ADH4 (101283373); all-trans-retinol dehydrogenase (NAD+): SDR16C5 (101278906); dehydrogenase/reductase SDR family member 7C: DHRS7C (101274172).
  Retinol => Retinyl ester. Acyl-CoA + Retinol <=> CoA + Retinyl ester (R02366, EC 2.3.1.76). Catalysed by diacylglycerol O-acyltransferase 1: DGAT1; diacylglycerol O-acyltransferase 2-like protein 4: AWAT2 (101282586).
  Retinyl ester => Retinol. Retinyl palmitate + H2O <=> Retinol + Hexadecanoic acid (R02368, EC 3.1.1.-). Catalysed by patatin-like phospholipase domain-containing protein 4: PNPLA4 (101285577).
  Retinol <=> Retinyl palmitate. Palmitoyl-CoA + Retinol <=> CoA + Retinyl palmitate (R02367, EC 2.3.1.76). Catalysed by diacylglycerol O-acyltransferase 1: DGAT1; diacylglycerol O-acyltransferase 2-like protein 4: AWAT2.
  Retinol => all-trans-13,14-Dihydroretinol. all-trans-13,14-Dihydroretinol + Acceptor <=> Retinol + Reduced acceptor (R07163, EC 1.3.99.23). Catalysed by all-trans-retinol 13,14-reductase: RETSAT (101286968).
  Retinol <=> Retinal. Retinol + NADP+ <=> Retinal + NADPH + H+ (R08379, EC 1.1.1.300, 1.1.1.-). Catalysed by short-chain dehydrogenase/reductase 3: DHRS3 (101290385); dehydrogenase/reductase SDR family member 4: 101275895; retinol dehydrogenase 8: RDH8 (101274199); retinol dehydrogenase 10: RDH10; retinol dehydrogenase 11: RDH11; retinol dehydrogenase 12: RDH12; retinol dehydrogenase 13: RDH13 (101277554).
  Retinol => Retinyl ester. Phosphatidylcholine + Retinol <=> 2-Acyl-sn-glycero-3-phosphocholine + Retinyl ester (R08387, EC 2.3.1.135). Catalysed by phosphatidylcholine-retinol O-acyltransferase: LRAT.
  Retinyl ester => 11-cis-Retinol. Retinyl ester + H2O <=> 11-cis-Retinol + Fatty acid (R08388, EC 3.1.1.64). Catalysed by retinoid isomerohydrolase / lutein isomerase: RPE65 (101280600).
  Retinol => all-trans-3,4-Didehydroretinol. Retinol + 2 Reduced adrenal ferredoxin + 2 H+ + Oxygen <=> all-trans-3,4-Didehydroretinol + 2 Oxidized adrenal ferredoxin + 2 H2O (R11952, EC 1.14.19.53). Catalysed by all-trans-retinol 3,4-desaturase: 101269815.
